MapMan bin: Vesicle trafficking > Golgi-ER retrograde trafficking > protein cargo receptor activities > membrane protein cargo receptor (RER1)
Species: Brachypodium distachyon
Database: MapMan bin assignment (PLAZA 5.0)
Identifier: 22.2.2.5
Parent bin: Vesicle trafficking > Golgi-ER retrograde trafficking > protein cargo receptor activities

Genes assigned to this bin (3):
- LOC100827800 (protein RER1A)
- LOC100827863 (protein RER1A)
- LOC100838900 (protein RER1B)
